L-isoleucine biosynthesis in Actinomyces urogenitalis DSM 15434

Class: Amino-acid biosynthesis. Proteins placed by automatic annotation (unreviewed entries).

Sub-pathway: 2-oxobutanoate from L-threonine
Step 1 of 1: threonine ammonia-lyase (EC 4.3.1.19). Genes: ilvA (HMPREF0058_1976, C0W7Y2)
  L-threonine = 2-oxobutanoate + NH4(+) [RHEA:22108]

Sub-pathway: 2-oxobutanoate from pyruvate
Step 1 of 3: (R)-citramalate synthase (EC 2.3.3.21). Genes: HMPREF0058_0010 (C0W2B6)
  pyruvate + acetyl-CoA + H2O = (3R)-citramalate + CoA + H(+) [RHEA:19045]

Sub-pathway: L-isoleucine from 2-oxobutanoate
Step 1 of 4: acetolactate synthase (EC 2.2.1.6). Genes: ilvB (HMPREF0058_0005, C0W2B1), ilvN (HMPREF0058_0006, C0W2B2)
  2 pyruvate + H(+) = (2S)-2-acetolactate + CO2 [RHEA:25249]
Step 2 of 4: ketol-acid reductoisomerase (NADP(+)) (EC 1.1.1.86); ketol-acid reductoisomerase [NAD(P)(+)] (EC 1.1.1.383). Genes: ilvC (HMPREF0058_0007, C0W2B3)
  (2R)-2,3-dihydroxy-3-methylbutanoate + NADP(+) = (2S)-2-acetolactate + NADPH + H(+) [RHEA:22068]
  (2R,3R)-2,3-dihydroxy-3-methylpentanoate + NADP(+) = (S)-2-ethyl-2-hydroxy-3-oxobutanoate + NADPH + H(+) [RHEA:13493]
Step 3 of 4: dihydroxy-acid dehydratase (EC 4.2.1.9). Genes: ilvD (HMPREF0058_1969, C0W7X5)
  (2R)-2,3-dihydroxy-3-methylbutanoate = 3-methyl-2-oxobutanoate + H2O [RHEA:24809]
  (2R,3R)-2,3-dihydroxy-3-methylpentanoate = (S)-3-methyl-2-oxopentanoate + H2O [RHEA:27694]
Step 4 of 4: branched-chain-amino-acid transaminase (EC 2.6.1.42). Genes: ilvE (HMPREF0058_0009, C0W2B5)
  L-valine + 2-oxoglutarate = 3-methyl-2-oxobutanoate + L-glutamate [RHEA:24813]
  L-leucine + 2-oxoglutarate = 4-methyl-2-oxopentanoate + L-glutamate [RHEA:18321]
  L-isoleucine + 2-oxoglutarate = (S)-3-methyl-2-oxopentanoate + L-glutamate [RHEA:24801]
